EMBL GEMs Clostridium gasigenes DSM 12272: Starch and sucrose metabolism
Organism: Clostridium gasigenes DSM 12272
4 reactions and 4 genes.
The model file names no subsystems; reactions are grouped by the subsystem or pathway that their identifiers have in BiGG, VMH, KEGG or MetaCyc, so a group may be only a fragment of its pathway.

1. Beta-glucoside kinase (BGLK)
   ATP + H2O + Cellobiose → ADP + D-Glucose 6-phosphate + D-Glucose + H+  (cytosol)
   Genes: WP_089966832.1

2. Beta-fructofuranosidase (FFSD1r)
   H2O + Alpha,alpha'-Trehalose 6-phosphate → D-Fructose + D-Glucose 6-phosphate  (cytosol)
   Genes: WP_089971724.1

3. Maltose 6  phosphate glucosidase (MAL6PG), EC 3.2.1.122
   H2O + Maltose 6'-phosphate → D-Glucose 6-phosphate + D-Glucose  (cytosol)
   Genes: WP_089971724.1

4. Alpha glucosidase (MALT), EC 3.2.1.20
   H2O + Maltose → 2 D-Glucose  (cytosol)
   Genes: WP_089966992.1 or WP_089970424.1

Genes: WP_089966832.1, WP_089971724.1, WP_089966992.1, WP_089970424.1